# Aminoacyl-tRNA biosynthesis - Ostrinia nubilalis (European corn borer)
KEGG pathway onu00970
Organism: Ostrinia nubilalis (European corn borer) (Eukaryotes > Animals > Insects > Lepidoptera)
The steps and any description are KEGG's general ones. This genome's genes are matched to them by orthology.
Class: Genetic Information Processing > Translation

[Reactions]
  L-Tyrosine => L-Tyrosyl-tRNA(Tyr). ATP + L-Tyrosine + tRNA(Tyr) <=> AMP + Diphosphate + L-Tyrosyl-tRNA(Tyr) (R02918, EC 6.1.1.1). Catalysed by tyrosyl-tRNA synthetase: TyrRS-m (135074474), TyrRS (135079332).
  L-Alanine => L-Alanyl-tRNA. ATP + L-Alanine + tRNA(Ala) <=> AMP + Diphosphate + L-Alanyl-tRNA (R03038, EC 6.1.1.7). Catalysed by alanyl-tRNA synthetase: 135080843, AlaRS (135087928).
  L-Arginine => L-Arginyl-tRNA(Arg). ATP + L-Arginine + tRNA(Arg) <=> AMP + Diphosphate + L-Arginyl-tRNA(Arg) (R03646, EC 6.1.1.19). Catalysed by arginyl-tRNA synthetase: ArgRS-m (135073388), ArgRS (135078999).
  L-Asparagine => L-Asparaginyl-tRNA(Asn). ATP + L-Asparagine + tRNA(Asn) <=> AMP + Diphosphate + L-Asparaginyl-tRNA(Asn) (R03648, EC 6.1.1.22). Catalysed by asparaginyl-tRNA synthetase: AsnRS-m (135081327), AsnRS (135082372).
  L-Asparaginyl-tRNA(Asn) => L-Aspartyl-tRNA(Asn). L-Asparaginyl-tRNA(Asn) + L-Glutamate + Orthophosphate + ADP <=> L-Aspartyl-tRNA(Asn) + L-Glutamine + ATP + H2O (R04212, EC 6.3.5.6). Catalysed by aspartyl-tRNA(Asn)/glutamyl-tRNA(Gln) amidotransferase subunit A: GatA (135083917); aspartyl-tRNA(Asn)/glutamyl-tRNA(Gln) amidotransferase subunit B: GatB (135079895); aspartyl-tRNA(Asn)/glutamyl-tRNA(Gln) amidotransferase subunit C: GatC (135074499).
  L-Cysteine => L-Cysteinyl-tRNA(Cys). ATP + L-Cysteine + tRNA(Cys) <=> AMP + Diphosphate + L-Cysteinyl-tRNA(Cys) (R03650, EC 6.1.1.16). Catalysed by cysteinyl-tRNA synthetase: CysRS (135073299), CysRS-m (135076341).
  L-Glutamine => Glutaminyl-tRNA. ATP + L-Glutamine + tRNA(Gln) <=> AMP + Diphosphate + Glutaminyl-tRNA (R03652, EC 6.1.1.18). Catalysed by glutaminyl-tRNA synthetase: GlnRS (135073222).
  Glutaminyl-tRNA => L-Glutamyl-tRNA(Gln). Glutaminyl-tRNA + L-Glutamate + Orthophosphate + ADP <=> L-Glutamyl-tRNA(Gln) + L-Glutamine + ATP + H2O (R03905, EC 6.3.5.7). Catalysed by aspartyl-tRNA(Asn)/glutamyl-tRNA(Gln) amidotransferase subunit A: GatA; aspartyl-tRNA(Asn)/glutamyl-tRNA(Gln) amidotransferase subunit B: GatB; aspartyl-tRNA(Asn)/glutamyl-tRNA(Gln) amidotransferase subunit C: GatC.
  Glycine => Glycyl-tRNA(Gly). ATP + Glycine + tRNA(Gly) <=> AMP + Diphosphate + Glycyl-tRNA(Gly) (R03654, EC 6.1.1.14). Catalysed by glycyl-tRNA synthetase: GlyRS (135079622).
  L-Histidine => L-Histidyl-tRNA(His). ATP + L-Histidine + tRNA(His) <=> AMP + Diphosphate + L-Histidyl-tRNA(His) (R03655, EC 6.1.1.21). Catalysed by histidyl-tRNA synthetase: HisRS (135073167).
  L-Isoleucine => L-Isoleucyl-tRNA(Ile). ATP + L-Isoleucine + tRNA(Ile) <=> AMP + Diphosphate + L-Isoleucyl-tRNA(Ile) (R03656, EC 6.1.1.5). Catalysed by isoleucyl-tRNA synthetase: IleRS (135079293), IleRS-m (135082848).
  L-Leucine => L-Leucyl-tRNA. ATP + L-Leucine + tRNA(Leu) <=> AMP + Diphosphate + L-Leucyl-tRNA (R03657, EC 6.1.1.4). Catalysed by leucyl-tRNA synthetase: LeuRS-m (135071444), LeuRS (135073101).
  L-Lysine => L-Lysyl-tRNA. ATP + L-Lysine + tRNA(Lys) <=> AMP + Diphosphate + L-Lysyl-tRNA (R03658, EC 6.1.1.6). Catalysed by lysyl-tRNA synthetase, class II: LysRS (135087753).
  L-Methionine => L-Methionyl-tRNA. ATP + L-Methionine + tRNA(Met) <=> AMP + Diphosphate + L-Methionyl-tRNA (R03659, EC 6.1.1.10). Catalysed by methionyl-tRNA synthetase: MetRS-m (135083703), MetRS (135084926).
  L-Methionyl-tRNA + 10-Formyltetrahydrofolate <=> Tetrahydrofolate + N-Formylmethionyl-tRNA (R03940, EC 2.1.2.9). Catalysed by methionyl-tRNA formyltransferase: 135073914.
  L-Phenylalanine => L-Phenylalanyl-tRNA(Phe). ATP + L-Phenylalanine + tRNA(Phe) <=> AMP + Diphosphate + L-Phenylalanyl-tRNA(Phe) (R03660, EC 6.1.1.20). Catalysed by phenylalanyl-tRNA synthetase alpha chain: alpha-PheRS (135076753), PheRS-m (135082806); phenylalanyl-tRNA synthetase beta chain: beta-PheRS (135076990).
  L-Proline => L-Prolyl-tRNA(Pro). ATP + L-Proline + tRNA(Pro) <=> AMP + Diphosphate + L-Prolyl-tRNA(Pro) (R03661, EC 6.1.1.15). Catalysed by prolyl-tRNA synthetase: ProRS-m (135085878); bifunctional glutamyl/prolyl-tRNA synthetase: GluProRS (135080738).
  L-Serine => L-Seryl-tRNA(Ser). ATP + L-Serine + tRNA(Ser) <=> AMP + Diphosphate + L-Seryl-tRNA(Ser) (R03662, EC 6.1.1.11). Catalysed by seryl-tRNA synthetase: SerRS-m (135075765), SerRS (135080084), Slimp (135082177).
  L-Threonine => L-Threonyl-tRNA(Thr). ATP + L-Threonine + tRNA(Thr) <=> AMP + Diphosphate + L-Threonyl-tRNA(Thr) (R03663, EC 6.1.1.3). Catalysed by threonyl-tRNA synthetase: ThrRS (135079830).
  L-Tryptophan => L-Tryptophanyl-tRNA(Trp). ATP + L-Tryptophan + tRNA(Trp) <=> AMP + Diphosphate + L-Tryptophanyl-tRNA(Trp) (R03664, EC 6.1.1.2). Catalysed by tryptophanyl-tRNA synthetase: TrpRS-m (135077087), TrpRS (135080755).
  L-Valine => L-Valyl-tRNA(Val). ATP + L-Valine + tRNA(Val) <=> AMP + Diphosphate + L-Valyl-tRNA(Val) (R03665, EC 6.1.1.9). Catalysed by valyl-tRNA synthetase: ValRS (135075464), ValRS-m (135084593).
  L-Aspartate => L-Aspartyl-tRNA(Asp). tRNA(Asp) + L-Aspartate + ATP <=> L-Aspartyl-tRNA(Asp) + Diphosphate + AMP (R05577, EC 6.1.1.12). Catalysed by aspartyl-tRNA synthetase: AspRS-m (135088520); aspartyl-tRNA synthetase: AspRS (135084905).
  L-Glutamate => L-Glutamyl-tRNA(Glu). tRNA(Glu) + L-Glutamate + ATP <=> L-Glutamyl-tRNA(Glu) + Diphosphate + AMP (R05578, EC 6.1.1.17). Catalysed by glutamyl-tRNA synthetase: GluRS-m (135086998); bifunctional glutamyl/prolyl-tRNA synthetase: GluProRS.
  L-Serine => L-Seryl-tRNA(Sec). ATP + L-Serine + tRNA(Sec) <=> AMP + Diphosphate + L-Seryl-tRNA(Sec) (R08218, EC 6.1.1.11). Catalysed by seryl-tRNA synthetase: SerRS-m, SerRS, Slimp.
